Pathway: Ribosome biogenesis in eukaryotes - Pantoea sp. At-9b
KEGG pathway pao03008
Organism: Pantoea sp. At-9b (Prokaryotes > Bacteria > Enterobacteria > Pantoea)
Projected from a reference pathway through KEGG orthologs, so not all of it need apply to this organism.
Class: Genetic Information Processing > Translation

Ribosomes are the cellular factories responsible for making proteins. In eukaryotes, ribosome biogenesis involves the production and correct assembly of four rRNAs and about 80 ribosomal proteins. It requires hundreds of factors not present in the mature particle. In the absence of these proteins, ribosome biogenesis is stalled and cell growth is terminated even under optimal growth conditions. The primary pre-rRNA transcript is assembled into the 90S pre-ribosome, which contains both 40S and 60S assembly factors. Within this complex, the pre-rRNA is cleaved. pre-60S ribosomes are subjected to several sequential processing steps in the nucleoplasm involving numerous assembly intermediates before it is exported to the cytoplasm and matured into the 60S ribosomal subunit. The pre-40S ribosome is matured to the small ribosomal subunit in the cytoplasm by cleavage.

Genes:
- Pat9b_2973: ribonuclease III [K03685; EC 3.1.26.3]
- Pat9b_3565: Exonuclease RNase T and DNA polymerase III [K13288; EC 3.1.-.-]

Related pathways:
- Ribosome
